Enzyme classification > EC_2 transferases > EC_2.3 acyltransferase
Chenopodium quinoa, MapMan bin assignment (MapMan store resource 546)

Identifier: 50.2.3
Parent bin: Enzyme classification > EC_2 transferases

Genes assigned to this bin (93):
- aur62035248-ra
- aur62033284-ra
- aur62029165-ra
- aur62039427-ra
- aur62035541-ra
- aur62017498-ra
- aur62039810-ra
- aur62014961-ra
- aur62002383-ra
- aur62029169-ra
- aur62024426-ra
- aur62039417-ra
- aur62002572-ra
- aur62018862-ra
- aur62018688-ra
- aur62029993-ra
- aur62029171-ra
- aur62005556-ra
- aur62021373-ra
- aur62042558-ra
- aur62042827-ra
- aur62029994-ra
- aur62022915-ra
- aur62004241-ra
- aur62018686-ra
- aur62020711-ra
- aur62033407-ra
- aur62007317-ra
- aur62029170-ra
- aur62034997-ra
- aur62013229-ra
- aur62001021-ra
- aur62025261-ra
- aur62016865-ra
- aur62015084-ra
- aur62033283-ra
- aur62042268-ra
- aur62024422-ra
- aur62024177-ra
- aur62032357-ra
- aur62026017-ra
- aur62044339-ra
- aur62015037-ra
- aur62016401-ra
- aur62018684-ra
- aur62000272-ra
- aur62039416-ra
- aur62026016-ra
- aur62026579-ra
- aur62026019-ra
- aur62004931-ra
- aur62010369-ra
- aur62011034-ra
- aur62021369-ra
- aur62026570-ra
- aur62024423-ra
- aur62005844-ra
- aur62014966-ra
- aur62026556-ra
- aur62002571-ra
- aur62029995-ra
- aur62029173-ra
- aur62042826-ra
- aur62026406-ra
- aur62023770-ra
- aur62018687-ra
- aur62029164-ra
- aur62007318-ra
- aur62024178-ra
- aur62044499-ra
- aur62028013-ra
- aur62024424-ra
- aur62014488-ra
- aur62030598-ra
- aur62013607-ra
- aur62007321-ra
- aur62041852-ra
- aur62009466-ra
- aur62014962-ra
- aur62006620-ra
- aur62026568-ra
- aur62017442-ra
- aur62010350-ra
- aur62039576-ra
- aur62016850-ra
- aur62023804-ra
- aur62035734-ra
- aur62032835-ra
- aur62010247-ra
- aur62025262-ra
- aur62015082-ra
- aur62005555-ra
- aur62037469-ra
